Organism: Aequorivita antarctica. Proteins placed by automatic annotation (unreviewed entries).

Member: gamma-glutamyltransferase (EC 2.3.2.2); glutathione gamma-glutamate hydrolase (EC 3.4.19.13). Genes: ggt (ESU54_07790, A0A5C6Z0V9)
  an N-terminal (5-L-glutamyl)-[peptide] + an alpha-amino acid = 5-L-glutamyl amino acid + an N-terminal L-alpha-aminoacyl-[peptide] [RHEA:23904]
  glutathione + H2O = L-cysteinylglycine + L-glutamate [RHEA:28807]
  an S-substituted glutathione + H2O = an S-substituted L-cysteinylglycine + L-glutamate [RHEA:59468]

Pathway: glutathione metabolism (sulfur metabolism) in Aequorivita antarctica.
